A KEGG organism pathway
Organism: Luteibacter rhizovicinus DSM 16549 (Prokaryotes > Bacteria > other Gammaproteobacteria > Luteibacter)
Derived from the reference map by orthology, which does not show that the pathway is active here.

Reaction sequence 1
Step 1: D-Galactonate => 2-Dehydro-3-deoxy-D-galactonate. D-Galactonate <=> 2-Dehydro-3-deoxy-D-galactonate + H2O (R03033, EC 4.2.1.6). Catalysed by galactonate dehydratase: BJI69_09255.
Step 2: 2-Dehydro-3-deoxy-D-galactonate => 2-Dehydro-3-deoxy-6-phospho-D-galactonate. ATP + 2-Dehydro-3-deoxy-D-galactonate <=> ADP + 2-Dehydro-3-deoxy-6-phospho-D-galactonate (R03387, EC 2.7.1.58). Catalysed by 2-dehydro-3-deoxygalactonokinase: BJI69_09290.
Step 3: 2-Dehydro-3-deoxy-6-phospho-D-galactonate => D-Glyceraldehyde 3-phosphate. 2-Dehydro-3-deoxy-6-phospho-D-galactonate <=> Pyruvate + D-Glyceraldehyde 3-phosphate (R01064, EC 4.1.2.21). Catalysed by 2-dehydro-3-deoxyphosphogalactonate aldolase: BJI69_09260.
Step 4: D-Glyceraldehyde 3-phosphate => 3-Phospho-D-glyceroyl phosphate. D-Glyceraldehyde 3-phosphate + Orthophosphate + NAD+ <=> 3-Phospho-D-glyceroyl phosphate + NADH + H+ (R01061, EC 1.2.1.12). Catalysed by glyceraldehyde 3-phosphate dehydrogenase (phosphorylating): BJI69_11195.
Step 5: 3-Phospho-D-glyceroyl phosphate => 3-Phospho-D-glycerate. ATP + 3-Phospho-D-glycerate <=> ADP + 3-Phospho-D-glyceroyl phosphate (R01512, EC 2.7.2.3). Catalysed by phosphoglycerate kinase: BJI69_11255.

Reaction sequence 2 (genes listed for only part of it)
Step 1: D-Galactose <=> alpha-D-Galactose (R10619, EC 5.1.3.3). Catalysed by aldose 1-epimerase: BJI69_03040, BJI69_04120, BJI69_08655, BJI69_06895.
Step 2: alpha-D-Galactose => alpha-D-Galactose 1-phosphate. Reaction R01092. No gene is listed for this step.
Step 3: alpha-D-Galactose 1-phosphate + UDP-glucose <=> UDP-alpha-D-galactose + D-Glucose 1-phosphate. Reaction R00955. No gene is listed for this step.
Step 4: UDP-alpha-D-galactose <=> UDP-glucose. UDP-glucose <=> UDP-alpha-D-galactose (R00291, EC 5.1.3.2). Catalysed by UDP-glucose 4-epimerase: BJI69_06350, BJI69_12995, BJI69_16910.

Further reactions
  D-Tagatose 6-phosphate <=> D-Tagatose 1,6-bisphosphate. D-Tagatose 6-phosphate + ATP <=> D-Tagatose 1,6-bisphosphate + ADP (R03236, EC 2.7.1.11). Catalysed by ATP-dependent phosphofructokinase / diphosphate-dependent phosphofructokinase: BJI69_10020.
  alpha-D-Glucose <=> alpha-D-Glucose 6-phosphate. ATP + alpha-D-Glucose <=> ADP + alpha-D-Glucose 6-phosphate (R01786, EC 2.7.1.2). Catalysed by glucokinase: BJI69_05395, BJI69_07845.
  Galactan => D-Galactose. Galactan + H2O <=> D-Galactose + Galactan (R01105, EC 3.2.1.23). Catalysed by beta-galactosidase: BJI69_15860, BJI69_19505, BJI69_19725.
  alpha-D-Galactosyl-(1->3)-1D-myo-inositol <=> D-Galactose + myo-Inositol. alpha-D-Galactosyl-(1->3)-1D-myo-inositol + H2O <=> myo-Inositol + D-Galactose (R01194, EC 3.2.1.22). Catalysed by alpha-galactosidase: BJI69_17505, BJI69_06900, BJI69_19720, BJI69_17550.
  Raffinose => Sucrose. Raffinose + H2O <=> D-Galactose + Sucrose (R01103, EC 3.2.1.22). Catalysed by alpha-galactosidase: BJI69_17505, BJI69_06900, BJI69_19720, BJI69_17550.
  Sucrose => D-Glucose + D-Fructose. Sucrose + H2O <=> D-Fructose + D-Glucose (R00801, EC 3.2.1.20). Catalysed by alpha-glucosidase: BJI69_10725, BJI69_18230.
  Melibiose => D-Galactose + D-Glucose. Melibiose + H2O <=> D-Galactose + D-Glucose (R01101, EC 3.2.1.22). Catalysed by alpha-galactosidase: BJI69_17505, BJI69_06900, BJI69_19720, BJI69_17550.
  Stachyose => D-Galactose + Raffinose. Stachyose + H2O <=> Raffinose + D-Galactose (R03634, EC 3.2.1.22). Catalysed by alpha-galactosidase: BJI69_17505, BJI69_06900, BJI69_19720, BJI69_17550.
  D-Gal alpha 1->6D-Gal alpha 1->6D-Glucose => Melibiose + D-Galactose. D-Gal alpha 1->6D-Gal alpha 1->6D-Glucose + H2O <=> D-Galactose + Melibiose (R05549, EC 3.2.1.22). Catalysed by alpha-galactosidase: BJI69_17505, BJI69_06900, BJI69_19720, BJI69_17550.
  D-Glucose 1-phosphate <=> UDP-glucose. UTP + D-Glucose 1-phosphate <=> Diphosphate + UDP-glucose (R00289, EC 2.7.7.9). Catalysed by UTP--glucose-1-phosphate uridylyltransferase: BJI69_15660.
  D-Glucose 1-phosphate <=> alpha-D-Glucose 6-phosphate (R00959, EC 5.4.2.2). Catalysed by phosphoglucomutase: BJI69_18620; phosphomannomutase / phosphoglucomutase: BJI69_08495, BJI69_11355.
  3-beta-D-Galactosyl-sn-glycerol <=> Glycerol + D-Galactose. 3-beta-D-Galactosyl-sn-glycerol + H2O <=> D-Galactose + Glycerol (R01104, EC 3.2.1.22). Catalysed by alpha-galactosidase: BJI69_17505, BJI69_06900, BJI69_19720, BJI69_17550.
  Epimelibiose <=> D-Mannose + D-Galactose. Epimelibiose + H2O <=> D-Mannose + D-Galactose (R01329, EC 3.2.1.22). Catalysed by alpha-galactosidase: BJI69_17505, BJI69_06900, BJI69_19720, BJI69_17550.
  Melibiitol <=> D-Sorbitol + D-Galactose. Melibiitol + H2O <=> D-Sorbitol + D-Galactose (R02926, EC 3.2.1.22). Catalysed by alpha-galactosidase: BJI69_17505, BJI69_06900, BJI69_19720, BJI69_17550.

Compounds on the reference map, across all species
UDP-glucose; D-Glucose; UDP-alpha-D-galactose; D-Fructose 6-phosphate; Sucrose; D-Fructose; D-Glucose 1-phosphate; Glycerone phosphate; Glycerol; D-Glyceraldehyde 3-phosphate; D-Galactose; myo-Inositol; D-Mannose; Lactose; alpha-D-Glucose; alpha-D-Galactose 1-phosphate; Raffinose; D-Glyceraldehyde; alpha-D-Glucose 6-phosphate; D-Sorbitol; D-Tagatose; D-Galactonate; alpha-D-Galactose; D-Tagatose 6-phosphate; D-Galactose 6-phosphate; N-Acetyl-D-galactosamine; 2-Dehydro-3-deoxy-D-galactonate; alpha-D-Galactosyl-(1->3)-1D-myo-inositol; 2-Dehydro-3-deoxy-6-phospho-D-galactonate; Stachyose; Galactitol; D-Galactosamine; D-Galactono-1,5-lactone; D-Galactono-1,4-lactone; UDP-alpha-D-galactofuranose; D-Tagatose 1,6-bisphosphate; Lactose 6'-phosphate; Melibiitol; Epimelibiose; 3-beta-D-Galactosyl-sn-glycerol; Melibiose; D-Gal alpha 1->6D-Gal alpha 1->6D-Glucose; Galactan; Galactitol 1-phosphate; N-Acetyl-D-galactosamine 6-phosphate; D-Galactosamine 6-phosphate

The pathway described above: Galactose metabolism - Luteibacter rhizovicinus DSM 16549
KEGG pathway lrz00052
Class: Metabolism > Carbohydrate metabolism

Modules complete in this genome
  Galactonate degradation, De Ley-Doudoroff pathway, galactonate => glycerate-3P (M00552)

Related pathways
  Glycolysis / Gluconeogenesis; Pentose phosphate pathway; Pentose and glucuronate interconversions; Fructose and mannose metabolism; Amino sugar and nucleotide sugar metabolism
